Organism: Microbacterium thalassium. Proteins placed by automatic annotation (unreviewed entries).

Sub-pathway: D-alanine from L-alanine
Step 1 of 1: alanine racemase (EC 5.1.1.1). Genes: HD594_001439 (A0A7X0KUF6)
  L-alanine = D-alanine [RHEA:20249]

Pathway: D-alanine biosynthesis (amino-acid biosynthesis) in Microbacterium thalassium.
